Organism: Lysobacter dokdonensis DS-58. Proteins placed by automatic annotation (unreviewed entries).

Member: aconitate hydratase (EC 4.2.1.3); 2-methylcitrate dehydratase (EC 4.2.1.79). Genes: LF41_2712 (A0A0A2WL55)
  citrate = D-threo-isocitrate [RHEA:10336]
  (2S,3S)-2-methylcitrate = 2-methyl-cis-aconitate + H2O [RHEA:17725]
Member: methylisocitrate lyase (EC 4.1.3.30). Genes: prpB (LF41_2720, A0A0A2WMF2)
  (2S,3R)-3-hydroxybutane-1,2,3-tricarboxylate = pyruvate + succinate [RHEA:16809]

Pathway: propanoate degradation (organic acid metabolism) in Lysobacter dokdonensis DS-58.
